One subsystem of 61621 (GEMsforTrophicLevels), a genome-scale metabolic model of Rhinopithecus bieti: 30 reactions and 7 genes.

1. HMR_2152, EC 2.3.1.85, 2.3.1.179
   acetyl-[ACP] + H+ + malonyl-[ACP] -> [ACP] + acetoacetyl-[ACP] + CO2  (cytosol)
   Genes: OXSM or FASN
   Evidence: PMID 11750882, 4452359, 6137188, 7567999, 7834997, 8962082

2. HMR_2153, EC 2.3.1.85, 2.3.1.86, 1.1.1.100
   acetoacetyl-[ACP] + H+ + NADPH -> (R)-3-hydroxybutanoyl-[ACP] + NADP+  (cytosol)
   Genes: FASN
   Evidence: PMID 11750882, 4452359, 6137188, 7567999, 7834997, 8962082

3. HMR_2154, EC 2.3.1.85, 4.2.1.59
   (R)-3-hydroxybutanoyl-[ACP] -> but-2-enoyl-[ACP] + H2O  (cytosol)
   Genes: FASN
   Evidence: PMID 6137188, 8962082

4. HMR_2155, EC 2.1.3.85, 1.3.1.39
   but-2-enoyl-[ACP] + H+ + NADPH -> butyryl-[ACP] + NADP+  (cytosol)
   Genes: PECR or FASN or MECR

5. HMR_2156, EC 2.3.1.85, 2.3.1.41, 2.3.1.179
   butyryl-[ACP] + H+ + malonyl-[ACP] -> [ACP] + 3-oxohexanoyl-[ACP] + CO2  (cytosol)
   Genes: OXSM or FASN
   Evidence: PMID 11750882, 4452359, 6137188, 7567999, 7834997, 8962082

6. HMR_2157, EC 2.3.1.85, 2.3.1.86, 1.1.1.100
   3-oxohexanoyl-[ACP] + H+ + NADPH -> D-3-hydroxyhexanoyl-[ACP] + NADP+  (cytosol)
   Genes: FASN
   Evidence: PMID 11750882, 4452359, 6137188, 7567999, 7834997, 8962082

7. HMR_2158, EC 2.3.1.85, 4.2.1.59
   D-3-hydroxyhexanoyl-[ACP] -> (2E)-hexenoyl-[ACP] + H2O  (cytosol)
   Genes: FASN
   Evidence: PMID 7567999

8. HMR_2159, EC 2.3.1.85, 1.3.1.39
   (2E)-hexenoyl-[ACP] + H+ + NADPH -> hexanoyl-[ACP] + NADP+  (cytosol)
   Genes: FASN
   Evidence: PMID 7567999

9. HMR_2160, EC 2.3.1.85, 2.3.1.41, 2.3.1.179
   H+ + hexanoyl-[ACP] + malonyl-[ACP] -> [ACP] + 3-oxooctanoyl-[ACP] + CO2  (cytosol)
   Genes: OXSM or FASN
   Evidence: PMID 11750882, 4452359, 6137188, 7567999, 7834997, 8962082

10. HMR_2161, EC 2.3.1.85, 2.3.1.86, 1.1.1.100
   3-oxooctanoyl-[ACP] + H+ + NADPH -> (R)-3-hydroxyoctanoyl-[ACP] + NADP+  (cytosol)
   Genes: FASN
   Evidence: PMID 11750882, 4452359, 6137188, 7567999, 7834997, 8962082

11. HMR_2162, EC 2.3.1.85, 4.2.1.59
   (R)-3-hydroxyoctanoyl-[ACP] -> (2E)-octenoyl-[ACP] + H2O  (cytosol)
   Genes: FASN
   Evidence: PMID 7567999

12. HMR_2163, EC 2.3.1.85, 1.3.1.39
   (2E)-octenoyl-[ACP] + H+ + NADPH -> NADP+ + octanoyl-[ACP]  (cytosol)
   Genes: FASN
   Evidence: PMID 7567999

13. HMR_2164, EC 2.3.1.85, 2.3.1.41, 2.3.1.179
   H+ + malonyl-[ACP] + octanoyl-[ACP] -> [ACP] + 3-oxodecanoyl-[ACP] + CO2  (cytosol)
   Genes: OXSM or FASN
   Evidence: PMID 11750882, 4452359, 6137188, 7567999, 7834997, 8962082

14. HMR_2165, EC 2.3.1.85, 2.3.1.86, 1.1.1.100
   3-oxodecanoyl-[ACP] + H+ + NADPH -> (R)-3-hydroxydecanoyl-[ACP] + NADP+  (cytosol)
   Genes: FASN
   Evidence: PMID 11750882, 4452359, 6137188, 7567999, 7834997, 8962082

15. HMR_2166, EC 2.3.1.85, 4.2.1.59
   (R)-3-hydroxydecanoyl-[ACP] -> (2E)-decenoyl-[ACP] + H2O  (cytosol)
   Genes: FASN
   Evidence: PMID 7567999

16. HMR_2167, EC 2.3.1.85, 1.3.1.39
   (2E)-decenoyl-[ACP] + H+ + NADPH -> decanoyl-[ACP] + NADP+  (cytosol)
   Genes: FASN
   Evidence: PMID 7567999

17. HMR_2168, EC 2.3.1.85, 2.3.1.41, 2.3.1.179
   decanoyl-[ACP] + H+ + malonyl-[ACP] -> [ACP] + 3-oxododecanoyl-[ACP] + CO2  (cytosol)
   Genes: OXSM or FASN
   Evidence: PMID 11750882, 4452359, 6137188, 7567999, 7834997, 8962082

18. HMR_2169, EC 2.3.1.85, 2.3.1.86, 1.1.1.100
   3-oxododecanoyl-[ACP] + H+ + NADPH -> D-3-hydroxydodecanoyl-[ACP] + NADP+  (cytosol)
   Genes: FASN
   Evidence: PMID 11750882, 4452359, 6137188, 7567999, 7834997, 8962082

19. HMR_2170, EC 2.3.1.85, 4.2.1.59
   D-3-hydroxydodecanoyl-[ACP] -> (2E)-dodecenoyl-[ACP] + H2O  (cytosol)
   Genes: FASN
   Evidence: PMID 7567999

20. HMR_2171, EC 2.3.1.85, 1.3.1.39
   (2E)-dodecenoyl-[ACP] + H+ + NADPH -> dodecanoyl-[ACP] + NADP+  (cytosol)
   Genes: FASN
   Evidence: PMID 7567999

21. HMR_2173, EC 2.3.1.85, 2.3.1.41, 2.3.1.179
   dodecanoyl-[ACP] + H+ + malonyl-[ACP] -> [ACP] + 3-oxotetradecanoyl-[ACP] + CO2  (cytosol)
   Genes: OXSM or FASN
   Evidence: PMID 11750882, 4452359, 6137188, 7567999, 7834997, 8962082

22. HMR_2174, EC 2.3.1.85, 2.3.1.86, 1.1.1.100
   3-oxotetradecanoyl-[ACP] + H+ + NADPH -> HMA + NADP+  (cytosol)
   Genes: FASN
   Evidence: PMID 11750882, 4452359, 6137188, 7567999, 7834997, 8962082

23. HMR_2175, EC 2.3.1.85, 4.2.1.59
   HMA -> (2E)-tetradecenoyl-[ACP] + H2O  (cytosol)
   Genes: FASN
   Evidence: PMID 7567999

24. HMR_2176, EC 2.3.1.85, 1.3.1.39
   (2E)-tetradecenoyl-[ACP] + H+ + NADPH -> NADP+ + tetradecanoyl-[ACP]  (cytosol)
   Genes: FASN
   Evidence: PMID 7567999

25. HMR_2178, EC 2.3.1.85, 2.3.1.41, 2.3.1.179
   H+ + malonyl-[ACP] + tetradecanoyl-[ACP] -> [ACP] + 3-oxohexadecanoyl-[ACP] + CO2  (cytosol)
   Genes: OXSM or FASN
   Evidence: PMID 11750882, 4452359, 6137188, 7567999, 7834997, 8962082

26. HMR_2179, EC 2.3.1.85, 2.3.1.86, 1.1.1.100
   3-oxohexadecanoyl-[ACP] + H+ + NADPH -> (R)-3-hydroxypalmitoyl-[ACP] + NADP+  (cytosol)
   Genes: FASN
   Evidence: PMID 11750882, 4452359, 6137188, 7567999, 7834997, 8962082

27. HMR_2180, EC 2.3.1.85, 4.2.1.59
   (R)-3-hydroxypalmitoyl-[ACP] -> (2E)-hexadecenoyl-[ACP] + H2O  (cytosol)
   Genes: FASN
   Evidence: PMID 7567999

28. HMR_2181, EC 2.3.1.85, 1.3.1.39
   (2E)-hexadecenoyl-[ACP] + H+ + NADPH -> hexadecanoyl-[ACP] + NADP+  (cytosol)
   Genes: FASN
   Evidence: PMID 7567999

29. HMR_4156, EC 6.4.1.2
   acetyl-CoA + ATP + HCO3- -> ADP + H+ + malonyl-CoA + Pi  (cytosol)
   Genes: ENSRBIG00000027665 or ACACB or ENSRBIG00000044612
   Evidence: PMID 7732023, 16854592, 18455495, 10677481, 16721829, 17126822, 235695, 24055, 6116153, 6116159, 6116163, 6138355, 9099716

30. HMR_4295, EC 6.4.1.2
   acetyl-CoA + ATP + HCO3- -> ADP + H+ + malonyl-CoA + Pi  (mitochondria)
   Genes: ACACB
   Evidence: PMID 10677481, 16721829, 17126822, 235695, 24055, 6116153, 6116159, 6116163, 6138355, 7732023, 9099716

Genes: OXSM, FASN, PECR, MECR, ENSRBIG00000027665, ACACB, ENSRBIG00000044612

Subsystem: Fatty acid biosynthesis (even-chain)